# Glycerolipid metabolism - Nitrosomonas europaea
KEGG pathway neu00561
Organism: Nitrosomonas europaea (Prokaryotes > Bacteria > Betaproteobacteria > Nitrosomonas)
Projected from a reference pathway through KEGG orthologs, so not all of it need apply to this organism.
Class: Metabolism > Lipid metabolism

Acylglycerol degradation (module M00098, partly present):
1. Triacylglycerol => 1,2-Diacyl-sn-glycerol. Triacylglycerol + H2O <=> 1,2-Diacyl-sn-glycerol + Fatty acid (R02250, EC 3.1.1.3). Catalysed by triacylglycerol lipase: TGL2 (NE0777).
2. 1,2-Diacyl-sn-glycerol => 1-Acylglycerol. 1,2-Diacyl-sn-glycerol + H2O <=> 1-Acylglycerol + Fatty acid (R02687, EC 3.1.1.3). Catalysed by triacylglycerol lipase: TGL2.
3. 1-Acylglycerol => Glycerol. Reaction R01351. No gene is listed for this step.

Further reactions:
- 1-Acyl-sn-glycerol 3-phosphate => Phosphatidate. Phosphatidate + CoA <=> 1-Acyl-sn-glycerol 3-phosphate + Acyl-CoA (R02241, EC 2.3.1.51). Catalysed by 1-acyl-sn-glycerol-3-phosphate acyltransferase: nlaB (NE1184), plsC (NE0612).
- Acyl phosphate + sn-Glycerol 3-phosphate => 1-Acyl-sn-glycerol 3-phosphate. Acyl phosphate + sn-Glycerol 3-phosphate <=> 1-Acyl-sn-glycerol 3-phosphate + Orthophosphate (R12241, EC 2.3.1.275). Catalysed by acyl phosphate:glycerol-3-phosphate acyltransferase: NE0224.
- 1,2-Diacyl-sn-glycerol => Phosphatidate. ATP + 1,2-Diacyl-sn-glycerol <=> ADP + Phosphatidate (R02240, EC 2.7.1.107). Catalysed by diacylglycerol kinase (ATP): NE0804.
- D-Glycerate => 2-Phospho-D-glycerate. D-Glycerate + ATP <=> 2-Phospho-D-glycerate + ADP (R08572, EC 2.7.1.165). Catalysed by glycerate 2-kinase: ttuD2 (NE2456).
- Glycerol <=> D-Glyceraldehyde. Glycerol + NADP+ <=> D-Glyceraldehyde + NADPH + H+ (R01041, EC 1.1.1.2). Catalysed by alcohol dehydrogenase (NADP+): NE0820.
- Acyl-[acyl-carrier protein] => Acyl phosphate. Acyl-[acyl-carrier protein] + Orthophosphate <=> Acyl phosphate + Acyl-carrier protein (R12240, EC 2.3.1.274). Catalysed by phosphate acyltransferase: plsX (NE1645).
